One subsystem of Chlorella Ohadii GEM (fayazsoleymani/c_ohadii_GEM), a genome-scale metabolic model of Chlorella ohadii: 3 reactions and 3 genes.

1. sedoheptulose-7-phosphate:D-glyceraldehyde-3-phosphate glycoaldehyde transferase;transketolase, EC 2.2.1.1
   D-SEDOHEPTULOSE-7-P + D-glyceraldehyde 3-phosphate → RIBOSE-5P + D-xylulose 5-phosphate  (chloroplast)
   Genes: KAI7835555.1

2. ribulose-phosphate 3-epimerase;ribulose phosphate 3-epimerase;pentose-5-phosphate 3-epimerase, EC 5.1.3.1
   D-xylulose 5-phosphate → D-ribulose 5-phosphate  (chloroplast)
   Genes: KAI7843112.1 and KAI7845266.1

3. D-fructose 6-phosphate:D-glyceraldehyde-3-phosphate glycolaldehydetransferase;transketolase, EC 2.2.1.1
   D-glyceraldehyde 3-phosphate + beta-D-fructofuranose 6-phosphate → D-xylulose 5-phosphate + D-erythrose 4-phosphate  (chloroplast)
   Genes: KAI7835555.1

Genes: KAI7835555.1, KAI7843112.1, KAI7845266.1

Subsystem: pentose phosphate pathway (partial)